A KEGG organism pathway
Organism: Candidatus Methylomirabilis oxygeniifera (Prokaryotes > Bacteria > Bacteria incertae sedis > Methylomirabilis)
Derived from the reference map by orthology, which does not show that the pathway is active here.

## Reactions
  Propanoyl-CoA <=> Propenoyl-CoA. Electron-transferring flavoprotein + Propanoyl-CoA <=> Reduced electron-transferring flavoprotein + Propenoyl-CoA (R04432, EC 1.3.8.1). Catalysed by butyryl-CoA dehydrogenase: ivd (DAMO_0645).
  Propanoyl-CoA => (S)-Methylmalonyl-CoA. ATP + Propanoyl-CoA + HCO3- <=> ADP + Orthophosphate + (S)-Methylmalonyl-CoA (R01859, EC 6.4.1.3). Catalysed by propionyl-CoA carboxylase beta subunit: DAMO_1216.
  (S)-Methylmalonyl-CoA <=> (R)-Methylmalonyl-CoA. (R)-Methylmalonyl-CoA <=> (S)-Methylmalonyl-CoA (R02765, EC 5.1.99.1). Catalysed by methylmalonyl-CoA/ethylmalonyl-CoA epimerase: DAMO_1220.
  (R)-Methylmalonyl-CoA <=> Succinyl-CoA (R00833, EC 5.4.99.2). Catalysed by methylmalonyl-CoA mutase, N-terminal domain: Sbm (DAMO_1219).
  Propanoyl-CoA <=> Propionyladenylate. Propionyladenylate + CoA <=> AMP + Propanoyl-CoA (R00926, EC 6.2.1.1). Catalysed by acetyl-CoA synthetase: acsA (DAMO_0185), acsA (DAMO_1208).
  Propionyladenylate <=> Propanoate. ATP + Propanoate <=> Diphosphate + Propionyladenylate (R01354, EC 6.2.1.1). Catalysed by acetyl-CoA synthetase: acsA.
  Propanoyl-CoA => 2-Oxobutanoate. 2 Oxidized ferredoxin + 2-Oxobutanoate + CoA <=> 2 Reduced ferredoxin + Propanoyl-CoA + CO2 + 2 H+ (R01199, EC 1.2.7.1). Catalysed by pyruvate ferredoxin oxidoreductase beta subunit: DAMO_0981.
  Enzyme N6-(dihydrolipoyl)lysine => Enzyme N6-(lipoyl)lysine. Enzyme N6-(dihydrolipoyl)lysine + NAD+ <=> Enzyme N6-(lipoyl)lysine + NADH + H+ (R07618, EC 1.8.1.4). Catalysed by dihydrolipoyl dehydrogenase: lpD (DAMO_1595).
  beta-Alanine <=> 3-Oxopropanoate. beta-Alanine + 2-Oxoglutarate <=> 3-Oxopropanoate + L-Glutamate (R00908, EC 2.6.1.19). Catalysed by 4-aminobutyrate aminotransferase / (S)-3-amino-2-methylpropionate transaminase / 5-aminovalerate transaminase: DAMO_0466.
  Acetyl-CoA => Malonyl-CoA. ATP + Acetyl-CoA + HCO3- <=> ADP + Orthophosphate + Malonyl-CoA (R00742, EC 6.4.1.2). Catalysed by acetyl-CoA carboxylase, biotin carboxylase subunit: accC (DAMO_1217).
  Succinate <=> Succinyl-CoA. ATP + Succinate + CoA <=> ADP + Orthophosphate + Succinyl-CoA (R00405, EC 6.2.1.5). Catalysed by succinyl-CoA synthetase alpha subunit: sucD (DAMO_1442); succinyl-CoA synthetase beta subunit: sucC (DAMO_1443).

## Compounds on the reference map, across all species
Acetyl-CoA; Succinate; Thiamin diphosphate; Malonyl-CoA; Succinyl-CoA; beta-Alanine; Propanoyl-CoA; 2-Oxobutanoate; Glycerone phosphate; Propanoate; (S)-Lactate; 3-Oxopropanoate; (S)-Lactaldehyde; Propanal; Acrylic acid; Methylglyoxal; Propane-1,2-diol; (S)-Methylmalonyl-CoA; Propynoate; Lactoyl-CoA; Propenoyl-CoA; 3-Hydroxypropanoate; (R)-Methylmalonyl-CoA; Methylmalonate; 2-Methylcitrate; beta-Alanyl-CoA; Propanoyl phosphate; (Z)-But-2-ene-1,2,3-tricarboxylate; (2S,3R)-3-Hydroxybutane-1,2,3-tricarboxylate; Hydroxyacetone; 3-Hydroxypropionyl-CoA; Propane-1-ol; Propionyladenylate; 2-Hydroxybutanoic acid; 3-Oxopropionyl-CoA; (S)-Methylmalonate semialdehyde; Enzyme N6-(lipoyl)lysine; Enzyme N6-(dihydrolipoyl)lysine; 2-(alpha-Hydroxypropyl)thiamine diphosphate; Enzyme N6-(S-propyldihydrolipoyl)lysine; 2-Methyl-trans-aconitate

This pathway is Propanoate metabolism - Candidatus Methylomirabilis oxygeniifera.
KEGG pathway mox00640
Class: Metabolism > Carbohydrate metabolism

## Related pathways
  Glycolysis / Gluconeogenesis; Citrate cycle (TCA cycle); Glycine, serine and threonine metabolism; Cysteine and methionine metabolism; Valine, leucine and isoleucine degradation; beta-Alanine metabolism; Pyruvate metabolism; C5-Branched dibasic acid metabolism; Pantothenate and CoA biosynthesis
